MapMan bin: Cell division > meiotic recombination > meiotic crossover > class II interference-insensitive crossover pathway > MUS81-independent pathway > crosslink repair helicase (HRQ1)
Species: Manihot esculenta
Database: MapMan bin assignment (MapMan store resource 540)
Identifier: 13.3.5.2.2.3
Parent bin: Cell division > meiotic recombination > meiotic crossover > class II interference-insensitive crossover pathway > MUS81-independent pathway

Genes assigned to this bin (1):
- LOC110617447 (uncharacterized ATP-dependent helicase YprA)
